Organism: Corallococcus exiguus. Proteins placed by automatic annotation (unreviewed entries).

Sub-pathway: 7,8-dihydrofolate from 2-amino-4-hydroxy-6-hydroxymethyl-7,8-dihydropteridine diphosphate and 4-aminobenzoate
Step 2 of 2: tetrahydrofolate synthase (EC 6.3.2.17); dihydrofolate synthase (EC 6.3.2.12). Genes: GTZ93_30365 (A0A7X4YEU3)
  (6S)-5,6,7,8-tetrahydrofolyl-(gamma-L-Glu)(n) + L-glutamate + ATP = (6S)-5,6,7,8-tetrahydrofolyl-(gamma-L-Glu)(n+1) + ADP + phosphate + H(+) [RHEA:10580]
  7,8-dihydropteroate + L-glutamate + ATP = 7,8-dihydrofolate + ADP + phosphate + H(+) [RHEA:23584]
  (6R)-5,10-methylenetetrahydrofolyl-(gamma-L-Glu)(n) + L-glutamate + ATP = (6R)-5,10-methylenetetrahydrofolyl-(gamma-L-Glu)(n+1) + ADP + phosphate + H(+) [RHEA:51912]
  10-formyltetrahydrofolyl-(gamma-L-Glu)(n) + L-glutamate + ATP = 10-formyltetrahydrofolyl-(gamma-L-Glu)(n+1) + ADP + phosphate + H(+) [RHEA:51904]

Sub-pathway: 5,6,7,8-tetrahydrofolate from 7,8-dihydrofolate
Step 1 of 1: dihydrofolate reductase (EC 1.5.1.3). Genes: GTZ93_14170 (A0A7X4Y8N1)
  (6S)-5,6,7,8-tetrahydrofolate + NADP(+) = 7,8-dihydrofolate + NADPH + H(+) [RHEA:15009]

Not placed at a step:
Other members. Genes: folK (GTZ93_14090, A0A7X4Y8Q3)

Pathway: tetrahydrofolate biosynthesis (cofactor biosynthesis) in Corallococcus exiguus.
